Glycolysis in Exiguobacterium oxidotolerans

Class: Carbohydrate degradation. Proteins placed by automatic annotation (unreviewed entries).

Sub-pathway: D-glyceraldehyde 3-phosphate and glycerone phosphate from D-glucose
Step 2 of 4: glucose-6-phosphate isomerase (EC 5.3.1.9). Genes: pgi (EXIGUO9Y_270180, A0A653IAM4)
  alpha-D-glucose 6-phosphate = beta-D-fructose 6-phosphate [RHEA:11816]
Step 3 of 4: 6-phosphofructokinase (EC 2.7.1.11). Genes: pfkA (EXIGUO9Y_270236, A0A653IB91)
  beta-D-fructose 6-phosphate + ATP = beta-D-fructose 1,6-bisphosphate + ADP + H(+) [RHEA:16109]

Sub-pathway: D-glyceraldehyde 3-phosphate from glycerone phosphate
Step 1 of 1: triose-phosphate isomerase (EC 5.3.1.1). Genes: tpiA (EXIGUO9Y_270082, A0A653IA87)
  D-glyceraldehyde 3-phosphate = dihydroxyacetone phosphate [RHEA:18585]

Sub-pathway: pyruvate from D-glyceraldehyde 3-phosphate
Step 2 of 5: phosphoglycerate kinase (EC 2.7.2.3). Genes: pgk (EXIGUO9Y_270081, A0A653IB69)
  (2R)-3-phosphoglycerate + ATP = (2R)-3-phospho-glyceroyl phosphate + ADP [RHEA:14801]
Step 3 of 5: phosphoglycerate mutase (2,3-diphosphoglycerate-dependent) (EC 5.4.2.11); phosphoglycerate mutase (2,3-diphosphoglycerate-independent) (EC 5.4.2.12). Genes: pgm (EXIGUO9Y_270083, A0A653IA39)
  (2R)-2-phosphoglycerate = (2R)-3-phosphoglycerate [RHEA:15901]
Step 4 of 5: phosphopyruvate hydratase (EC 4.2.1.11). Genes: eno (EXIGUO9Y_270084, A0A653IA40)
  (2R)-2-phosphoglycerate = phosphoenolpyruvate + H2O [RHEA:10164]
Step 5 of 5: pyruvate kinase (EC 2.7.1.40). Genes: pyk (EXIGUO9Y_270237, A0A653IC53)
  pyruvate + ATP = phosphoenolpyruvate + ADP + H(+) [RHEA:18157]
